A KEGG organism pathway
Organism: Paraburkholderia bryophila (Prokaryotes > Bacteria > Betaproteobacteria > Paraburkholderia)
Derived from the reference map by orthology, which does not show that the pathway is active here.

Reaction sequence 1
1) Chorismate <=> 4-Hydroxybenzoate. 4-Hydroxybenzoate + Pyruvate <=> Chorismate (R01302, EC 4.1.3.40). Catalysed by chorismate lyase: NDK50_04745.
2) 4-Hydroxybenzoate + all-trans-Polyprenyl diphosphate => 4-Hydroxy-3-polyprenylbenzoate. all-trans-Polyprenyl diphosphate + 4-Hydroxybenzoate <=> 4-Hydroxy-3-polyprenylbenzoate + Diphosphate (R05000, EC 2.5.1.39). Catalysed by 4-hydroxybenzoate polyprenyltransferase: ubiA (NDK50_02610).
3) 4-Hydroxy-3-polyprenylbenzoate => 2-Polyprenylphenol. 2-Polyprenylphenol + CO2 <=> 4-Hydroxy-3-polyprenylbenzoate (R04985, EC 4.1.1.98). Catalysed by 4-hydroxy-3-polyprenylbenzoate decarboxylase: NDK50_16615; flavin prenyltransferase: NDK50_18860, NDK50_22060.
4) 2-Polyprenylphenol => 2-Polyprenyl-6-hydroxyphenol. 2-Polyprenylphenol + NADPH + H+ + Oxygen <=> 2-Polyprenyl-6-hydroxyphenol + NADP+ + H2O (R08768, EC 1.14.13.240). Catalysed by 2-polyprenylphenol 6-hydroxylase: NDK50_18760.
5) 2-Polyprenyl-6-hydroxyphenol => 2-Polyprenyl-6-methoxyphenol. 2-Polyprenyl-6-hydroxyphenol + S-Adenosyl-L-methionine <=> 2-Polyprenyl-6-methoxyphenol + S-Adenosyl-L-homocysteine (R08769, EC 2.1.1.222). Catalysed by 2-polyprenyl-6-hydroxyphenyl methylase / 3-demethylubiquinone-9 3-methyltransferase: ubiG (NDK50_16120).
6) 2-Polyprenyl-6-methoxyphenol => 2-Methoxy-6-all-trans-polyprenyl-1,4-benzoquinol. 2-Polyprenyl-6-methoxyphenol + Oxygen <=> 2-Methoxy-6-all-trans-polyprenyl-1,4-benzoquinol + H2O (R12658, EC 1.14.13.-). Catalysed by 2-octaprenyl-6-methoxyphenol hydroxylase: NDK50_17835.
7) 2-Methoxy-6-all-trans-polyprenyl-1,4-benzoquinol => 5-Methoxy-2-methyl-3-(all-trans-polyprenyl)benzene-1,4-diol. S-Adenosyl-L-methionine + 2-Methoxy-6-all-trans-polyprenyl-1,4-benzoquinol <=> S-Adenosyl-L-homocysteine + 5-Methoxy-2-methyl-3-(all-trans-polyprenyl)benzene-1,4-diol (R09737, EC 2.1.1.201). Catalysed by demethylmenaquinone methyltransferase / 2-methoxy-6-polyprenyl-1,4-benzoquinol methylase: ubiE (NDK50_02225).
8) 5-Methoxy-2-methyl-3-(all-trans-polyprenyl)benzene-1,4-diol => 3-Demethylubiquinol. 5-Methoxy-2-methyl-3-(all-trans-polyprenyl)benzene-1,4-diol + Reduced acceptor + Oxygen <=> 3-Demethylubiquinol + Acceptor + H2O (R12067, EC 1.14.99.60). Catalysed by 3-demethoxyubiquinol 3-hydroxylase: coq7 (NDK50_18605).
9) 3-Demethylubiquinol => Ubiquinol. S-Adenosyl-L-methionine + 3-Demethylubiquinol <=> S-Adenosyl-L-homocysteine + Ubiquinol (R12657, EC 2.1.1.64). Catalysed by 2-polyprenyl-6-hydroxyphenyl methylase / 3-demethylubiquinone-9 3-methyltransferase: ubiG.

Further reactions
* Demethylmenaquinol => Menaquinol. Demethylmenaquinol + S-Adenosyl-L-methionine <=> Menaquinol + S-Adenosyl-L-homocysteine (R09736, EC 2.1.1.163). Catalysed by demethylmenaquinone methyltransferase / 2-methoxy-6-polyprenyl-1,4-benzoquinol methylase: ubiE.
* Phylloquinone => Phylloquinol. Phylloquinone + NADH + H+ <=> Phylloquinol + NAD+ (R03816, EC 1.6.5.2). Catalysed by NAD(P)H dehydrogenase (quinone): NDK50_32195; NAD(P)H dehydrogenase (quinone): wrbA (NDK50_14415), NDK50_19700.
* Links 2-Polyprenyl-3-methyl-6-methoxy-1,4-benzoquinone and 2-Polyprenyl-3-methyl-5-hydroxy-6-methoxy-1,4-benzoquinone. 2-Polyprenyl-3-methyl-6-methoxy-1,4-benzoquinone + Reduced acceptor + Oxygen <=> 2-Polyprenyl-3-methyl-5-hydroxy-6-methoxy-1,4-benzoquinone + Acceptor + H2O (R08775, EC 1.14.13.-). Catalysed by 3-demethoxyubiquinol 3-hydroxylase: coq7.
* Menaquinone => Menaquinol. Menaquinone + H+ + NADH <=> Menaquinol + NAD+ (R02964, EC 1.6.5.2). Catalysed by NAD(P)H dehydrogenase (quinone): NDK50_32195; NAD(P)H dehydrogenase (quinone): wrbA, NDK50_19700.
* 3-(4-Hydroxyphenyl)pyruvate => Homogentisate. 3-(4-Hydroxyphenyl)pyruvate + Oxygen <=> Homogentisate + CO2 (R02521, EC 1.13.11.27). Catalysed by 4-hydroxyphenylpyruvate dioxygenase: hppD (NDK50_19655), NDK50_34795.
* 4-Hydroxybenzoyl-CoA => 4-Hydroxybenzoate. 4-Hydroxybenzoyl-CoA + H2O <=> 4-Hydroxybenzoate + CoA (R01301, EC 3.1.2.23). Catalysed by 4-hydroxybenzoyl-CoA thioesterase: NDK50_22235.
* 2-Polyprenyl-6-methoxyphenol + Oxygen <=> 2-Polyprenyl-6-methoxy-1,4-benzoquinone + H2O (R08773, EC 1.14.13.-). Catalysed by 2-octaprenyl-6-methoxyphenol hydroxylase: NDK50_17835.
* 2-Polyprenyl-6-methoxy-1,4-benzoquinone + S-Adenosyl-L-methionine <=> 2-Polyprenyl-3-methyl-6-methoxy-1,4-benzoquinone + S-Adenosyl-L-homocysteine (R08774). Catalysed by demethylmenaquinone methyltransferase / 2-methoxy-6-polyprenyl-1,4-benzoquinol methylase: ubiE.

Compounds on the reference map, across all species
L-Tyrosine; 4-Hydroxybenzoate; p-Coumaroyl-CoA; Chorismate; Geranyl diphosphate; Geranylgeranyl diphosphate; Ubiquinol; trans-Cinnamate; Homogentisate; 4-Coumarate; Menaquinone; Isochorismate; 3-(4-Hydroxyphenyl)pyruvate; Phylloquinone; alpha-Tocopherol; gamma-Tocopherol; 2-Succinylbenzoate; 4-Hydroxybenzoyl-CoA; 2-Succinylbenzoyl-CoA; Phylloquinol; 1,4-Dihydroxy-2-naphthoate; (R)-3-(4-Hydroxyphenyl)lactate; 4-(beta-D-Glucosyloxy)benzoate; all-trans-Nonaprenyl diphosphate; Phytyl diphosphate; 2-Polyprenylphenol; (1R,6R)-6-Hydroxy-2-succinylcyclohexa-2,4-diene-1-carboxylate; Menaquinol; all-trans-Polyprenyl diphosphate; 4-Hydroxy-3-polyprenylbenzoate; Vitamin K1 epoxide; Spirodilactone; Geranylhydroquinone; 2-Phytyl-1,4-naphthoquinone; delta-Tocopherol; beta-Tocopherol; alpha-Tocotrienol; beta-Tocotrienol; gamma-Tocotrienol; delta-Tocotrienol; 1,4-Dihydroxy-2-naphthoyl-CoA; 2-Methyl-6-phytylquinol; 2,3-Dimethyl-5-phytylquinol; 2-Succinyl-5-enolpyruvyl-6-hydroxy-3-cyclohexene-1-carboxylate; Plastoquinol-9; Futalosine; Dehypoxanthine futalosine; Cyclic dehypoxanthine futalosine; 1,4-Dihydroxy-6-naphthoate; Shikonin; 2-Polyprenyl-6-hydroxyphenol; 2-Polyprenyl-6-methoxyphenol; 3,4-Dihydroxy-5-polyprenylbenzoate; 3-Methoxy-4-hydroxy-5-polyprenylbenzoate; 2-Methyl-6-solanyl-1,4-benzoquinol; Geranyl-hydroxybenzoate; 3''-Hydroxy-geranylhydroquinone; Deoxyshikonin; Dihydroechinofuran; Dihydroshikonofuran; Demethylmenaquinol; 2-Methoxy-6-all-trans-polyprenyl-1,4-benzoquinol; 5-Methoxy-2-methyl-3-(all-trans-polyprenyl)benzene-1,4-diol; 2,3-Epoxymenaquinone; 6-Geranylgeranyl-2-methylbenzene-1,4-diol; 6-Geranylgeranyl-2,3-dimethylbenzene-1,4-diol; 3-[(1-Carboxyvinyl)oxy]benzoate; 6-Amino-6-deoxyfutalosine; Demethylphylloquinol; 3-Demethylubiquinol; 2-Carboxy-1,4-naphthoquinone

Name of this pathway: Ubiquinone and other terpenoid-quinone biosynthesis - Paraburkholderia bryophila
KEGG pathway pbry00130
Class: Metabolism > Metabolism of cofactors and vitamins

Ubiquinone (UQ), also called coenzyme Q, and plastoquinone (PQ) are electron carriers in oxidative phosphorylation and photosynthesis, respectively. The quinoid nucleus of ubiquinone is derived from the shikimate pathway; 4-hydroxybenzoate is directly formed from chorismate in bacteria, while it can be formed from either chorismate or tyrosine in yeast. The following biosynthesis of terpenoid moiety involves reactions of prenylation, decarboxylation, and three hydroxylations alternating with three methylations. The order of these reactions are somewhat different between bacteria and yeast. Phylloquinone (vitamin K1), menaquinone (vitamin K2), and tocopherol (vitamin E) are fat-soluble vitamins. Phylloquinone is a compound present in all photosynthetic plants serving as a cofactor for photosystem I-mediated electron transport. Menaquinone is an obligatory component of the electron-transfer pathway in bacteria.

Modules complete in this genome
* Ubiquinone biosynthesis, prokaryotes, chorismate (+ polyprenyl-PP) => ubiquinol (M00117)

Related pathways
* Oxidative phosphorylation; Phenylalanine, tyrosine and tryptophan biosynthesis; Terpenoid backbone biosynthesis
